# lipid metabolism > phospholipid synthesis > cyclopropane-fatty-acyl-phospholipid synthase

Organism: Chlamydomonas reinhardtii
Source: MapMan bin assignment (MapMan 3, JGI v5.5)

Genes assigned to this bin (1):
- CHLRE_06g281250v5 (uncharacterized protein)

Identifier: 11.3.7
Parent bin: lipid metabolism > phospholipid synthesis
